371142.5 (emmamglass/ProbioticsAndWomensHealth): Chloroalkane and chloroalkene degradation
Organism: Sphingobacterium daejeonense
8 reactions and 11 genes.
The model file names no subsystems; reactions are grouped by the subsystem or pathway that their identifiers have in BiGG, VMH, KEGG or MetaCyc, so a group may be only a fragment of its pathway.
Gene identifiers with a prefix, such as psor:RSJ16_04625, appear to be sequence matches in KEGG and can belong to other species.

reaction | equation | compartment | EC | gene rule | PMID
rxn06926_c: Reduced Ferredoxin:Acetylene Oxidoreductase (Atp-Hydrolysing) | Ethyne + H2O + ATP + H+ + Reducedferredoxin <-> Ethylene + ADP + Phosphate + Oxidizedferredoxin | cytosol | 1.18.6.1 | psor:RSJ16_04625 | -
rxn33272_c: Formaldehyde dehydrogenase | H2O + NAD + Formaldehyde <-> NADH + Formate + 2 H+ | cytosol | 1.2.1.46 | sdj:NCTC13534_02153 | -
rxn03598_c: Chloroacetaldehyde:NAD+ oxidoreductase | 2-Chloroethanal + H2O + NAD <-> Chloroacetic acid + NADH + 2 H+ | cytosol | 1.2.1.-, 1.2.1.3 | sdj:NCTC13534_04866 or smiz:4412673_00124 or sld:T261_0279 | -
rxn03669_c: cis-1,3-Dichloropropene chlorohydrolase | cis-1,3-Dichloropropene + H2O <-> H+ + Cl- + cis-3-Chloro-2-propene-1-ol | cytosol | 3.8.1.5 | dia:Dtpsy_1592 | -
rxn03596_c: 1,2-Dichloroethane halidohydrolase | Dutch liquid + H2O <-> 2-Chloroethanol + H+ + Cl- | cytosol | 3.8.1.5 | dia:Dtpsy_1592 | -
rxn03668_c: trans-1,3-Dichloropropene chlorohydrolase | trans-1,3-Dichloropropene + H2O <-> trans-3-Chloro-2-propene-1-ol + H+ + Cl- | cytosol | 3.8.1.5 | dia:Dtpsy_1592 | -
rxn14089_c: cis-3-Chloro-2-propene-1-ol:NAD+ oxidoreductase | cis-3-Chloro-2-propene-1-ol + NAD <-> NADH + H+ + cis-3-Chloroallyl aldehyde | cytosol | 1.1.1.1 | lfu:HR49_11570 or cmr:Cycma_4111 or brl:BZG35_12830 or sca:SCA_2269 or nax:HC341_07515 | -
rxn06890_c: rxn06890 | cis-3-Chloroallyl aldehyde + H2O -> cis-3-Chloroacrylic acid + 3 H+ | cytosol | 1.2.1.3 | sdj:NCTC13534_04866 or smiz:4412673_00124 or sld:T261_0279 | -

Genes: psor:RSJ16_04625, sdj:NCTC13534_02153, sdj:NCTC13534_04866, smiz:4412673_00124, sld:T261_0279, lfu:HR49_11570, cmr:Cycma_4111, brl:BZG35_12830, sca:SCA_2269, nax:HC341_07515, dia:Dtpsy_1592